Isopentenyl diphosphate biosynthesis via DXP pathway in Desulfotignum phosphitoxidans DSM 13687

Class: Isoprenoid biosynthesis. Proteins placed by automatic annotation (unreviewed entries).

Sub-pathway: isopentenyl diphosphate from 1-deoxy-D-xylulose 5-phosphate
Step 1 of 6: 1-deoxy-D-xylulose-5-phosphate reductoisomerase (EC 1.1.1.267). Genes: dxr (Dpo_4c01250, S0G539)
  2-C-methyl-D-erythritol 4-phosphate + NADP(+) = 1-deoxy-D-xylulose 5-phosphate + NADPH + H(+) [RHEA:13717]
Step 2 of 6: 2-C-methyl-D-erythritol 4-phosphate cytidylyltransferase (EC 2.7.7.60). Genes: ispD (Dpo_5c01770, S0G4I4)
  2-C-methyl-D-erythritol 4-phosphate + CTP + H(+) = 4-CDP-2-C-methyl-D-erythritol + diphosphate [RHEA:13429]
Step 3 of 6: 4-(cytidine 5'-diphospho)-2-C-methyl-D-erythritol kinase (EC 2.7.1.148). Genes: ispE (Dpo_4c02180, S0G5V0)
  4-CDP-2-C-methyl-D-erythritol + ATP = 4-CDP-2-C-methyl-D-erythritol 2-phosphate + ADP + H(+) [RHEA:18437]
Step 4 of 6: 2-C-methyl-D-erythritol 2,4-cyclodiphosphate synthase (EC 4.6.1.12). Genes: ispF (Dpo_12c00590, S0G250)
  4-CDP-2-C-methyl-D-erythritol 2-phosphate = 2-C-methyl-D-erythritol 2,4-cyclic diphosphate + CMP [RHEA:23864]
Step 5 of 6: (E)-4-hydroxy-3-methylbut-2-enyl-diphosphate synthase (flavodoxin) (EC 1.17.7.3). Genes: ispG (Dpo_6c02310, S0G407)
  (2E)-4-hydroxy-3-methylbut-2-enyl diphosphate + oxidized [flavodoxin] + H2O + 2 H(+) = 2-C-methyl-D-erythritol 2,4-cyclic diphosphate + reduced [flavodoxin] [RHEA:43604]
Step 6 of 6: 4-hydroxy-3-methylbut-2-enyl diphosphate reductase (EC 1.17.7.4). Genes: ispH (Dpo_3c03220, S0FYM6)
  dimethylallyl diphosphate + 2 oxidized [2Fe-2S]-[ferredoxin] + H2O = (2E)-4-hydroxy-3-methylbut-2-enyl diphosphate + 2 reduced [2Fe-2S]-[ferredoxin] + 2 H(+) [RHEA:24825]
  isopentenyl diphosphate + 2 oxidized [2Fe-2S]-[ferredoxin] + H2O = (2E)-4-hydroxy-3-methylbut-2-enyl diphosphate + 2 reduced [2Fe-2S]-[ferredoxin] + 2 H(+) [RHEA:24488]
